Two-component system - Claveliimonas bilis
KEGG pathway cbil02020
Organism: Claveliimonas bilis (Prokaryotes > Bacteria > Clostridia > Claveliimonas)
The steps and any description are KEGG's general ones. This genome's genes are matched to them by orthology.
Class: Environmental Information Processing > Signal transduction

## Interactions and regulation (reference wiring, genes placed by orthology)
  Key: -> activation, -| inhibition, => induced expression, =| repressed expression, --- binding, -+- dissociation, ..> indirect effect, -/- lost interaction, ... state change.
  Orthophosphate is linked to EUBC25_07170 [phoR] (relation type not given)
  EUBC25_07170 [phoR] -> phoB (phosphorylation)
  Bacitracin is linked to the complex of EUBC25_24660 [braE] + EUBC25_24080 [braD] (relation type not given)
  EUBC25_06940 [nisK] -> EUBC25_06950 [nisR] (phosphorylation)
  EUBC25_06950 [nisR] => EUBC25_06940 [nisK]; EUBC25_06950 [nisR]; EUBC25_06980 [nisF]; EUBC25_06970 [nisE]; EUBC25_06960 [nisG]
  L-Glutamine is linked to EUBC25_05120 [glnK] (relation type not given)
  EUBC25_05120 [glnK] -> EUBC25_05110 [glnL] (phosphorylation)
  EUBC25_18020 [yesM]/EUBC25_27310 [yesM] -> EUBC25_12950 [yesN] group (EUBC25_12950 [yesN], EUBC25_14350 [yesN], EUBC25_18030 [yesN], EUBC25_27320 [yesN]) (phosphorylation)
  EUBC25_24660 [braE] -> EUBC25_24020 [braS]
  EUBC25_24020 [braS] -> EUBC25_24010 [braR] (phosphorylation)
  EUBC25_24010 [braR] => EUBC25_24080 [braD]; EUBC25_24660 [braE]

## Genes
  EUBC25_07170: hypothetical protein [K07636; EC 2.7.13.3]
  phoB (EUBC25_07180): DNA-binding response regulator [K07658]
  pstS2 (EUBC25_07230): phosphate-binding protein PstS 2 [K02040]
  pstS2 (EUBC25_26140): phosphate-binding protein PstS 2 [K02040]
  htrA (EUBC25_03560): serine protease Do-like HtrA [K04771; EC 3.4.21.107]
  EUBC25_16370: hypothetical protein [K04771; EC 3.4.21.107]
  EUBC25_23130: DNA-binding response regulator [K07667]
  EUBC25_18260: DNA-binding response regulator [K07775]
  dnaA (EUBC25_13960): chromosomal replication initiator protein DnaA [K02313]
  EUBC25_24660: ABC transporter permease [K19084]
  EUBC25_24080: hypothetical protein [K19083]
  EUBC25_24020: sensor histidine kinase [K19081; EC 2.7.13.3]
  EUBC25_24010: DNA-binding response regulator [K19082]
  EUBC25_13790: DNA-binding response regulator [K18349]
  EUBC25_14890: DNA-binding response regulator [K18349]
  EUBC25_06940: two-component sensor histidine kinase [K20487; EC 2.7.13.3]
  EUBC25_06950: DNA-binding response regulator [K20488]
  EUBC25_06980: lantibiotic ABC transporter ATP-binding protein [K20490]
  EUBC25_06970: multidrug ABC transporter permease [K20491]
  EUBC25_06960: multidrug ABC transporter permease [K20492]
  spo0A (EUBC25_26390): stage 0 sporulation protein A [K07699]
  EUBC25_22530: malate dehydrogenase [K00027; EC 1.1.1.38]
  natA (EUBC25_07700): sodium ABC transporter ATP-binding protein [K09697; EC 7.2.2.4]
  natB (EUBC25_07690): sodium ABC transporter [K09696]
  EUBC25_07080: MFS transporter [K08177]
  salR (EUBC25_16410): DNA-binding response regulator [K14989]
  EUBC25_13220: hypothetical protein [K02651]
  EUBC25_13250: hypothetical protein [K02283; EC 7.4.2.8]
  EUBC25_13240: hypothetical protein [K12510]
  EUBC25_13230: hypothetical protein [K12511]
  EUBC25_17000: glutamine synthetase [K01915; EC 6.3.1.2]
  glnA (EUBC25_26350): glutamine synthetase [K01915; EC 6.3.1.2]
  EUBC25_26360: type I glutamate--ammonia ligase [K01915; EC 6.3.1.2]
  EUBC25_25070: chemotaxis protein CheR [K13924; EC 2.1.1.80, 3.1.1.61]
  EUBC25_19170: transporter [K11688]
  EUBC25_25390: periplasmic substrate-binding transporter [K11688]
  EUBC25_19180: hypothetical protein [K11689]
  EUBC25_25370: hypothetical protein [K11689]
  EUBC25_19190: hypothetical protein [K11690]
  EUBC25_25380: hypothetical protein [K11690]
  EUBC25_05120: sensor histidine kinase [K07717; EC 2.7.13.3]
  EUBC25_05110: hypothetical protein [K07719]
  EUBC25_18020: sensor histidine kinase [K07718; EC 2.7.13.3]
  EUBC25_27310: histidine kinase [K07718; EC 2.7.13.3]
  EUBC25_12950: hypothetical protein [K07720]
  EUBC25_14350: hypothetical protein [K07720]
  EUBC25_18030: hypothetical protein [K07720]
  EUBC25_27320: DNA-binding response regulator [K07720]
  EUBC25_05550: protein-tyrosine-phosphatase [K25307; EC 3.1.3.48]
  mnaA (EUBC25_11380): UDP-N-acetylglucosamine 2-epimerase [K01791; EC 5.1.3.14]
  EUBC25_11390: UDP-N-acetyl-D-mannosaminuronic acid dehydrogenase [K02472; EC 1.1.1.336]
